Amino acid biosynthesis

Organism: Oryza barthii
Source: Plant Reactome R-OBA-5655122; GO: amino acid biosynthetic process (GO:0008652)

Inferred computationally, by protein orthology, from the curated rice pathway; names of forms and residue numbers follow that pathway's proteins.

Parent pathway: Amino acid metabolism
Sub-pathways:
- Alanine biosynthesis III
- Beta-alanine biosynthesis I
- Beta-alanine biosynthesis II
- Beta-alanine biosynthesis III
- Arginine biosynthesis
- Arginine biosynthesis II (acetyl cycle)
- Arginine degradation
- Asparagine biosynthesis
- Asparagine biosynthesis III
- Aspartate biosynthesis I
- Canavanine biosynthesis
- Citrulline biosynthesis
- Cysteine biosynthesis I
- Glutamate biosynthesis I
- Glutamate biosynthesis IV
- Glutamate biosynthesis V
- Glutamine biosynthesis I
- Glycine biosynthesis I
- Histidine biosynthesis I
- Homocysteine biosynthesis
- Homoserine biosynthesis
- Isoleucine biosynthesis from threonine
- Leucine biosynthesis
- Lysine biosynthesis I
- Lysine biosynthesis II
- Lysine biosynthesis VI
- Methionine biosynthesis II
- Ornithine biosynthesis
- Phenylalanine biosynthesis I
- Tryptophan biosynthesis
- Proline biosynthesis I
- Proline biosynthesis V (from arginine)
- Threonine biosynthesis from homoserine
- Valine biosynthesis
- Chorismate biosynthesis
- Glycine betaine biosynthesis III

Participating genes (sub-pathways included) (168): OBART01G00220, OBART01G03920, OBART01G03960, OBART01G08330, OBART01G11060, OBART01G11090, OBART01G15900, OBART01G23940, OBART01G24840, OBART01G26690, OBART01G27390, OBART01G29200, OBART01G31740, OBART01G32020, OBART01G34420, OBART01G38820, OBART01G42590, OBART01G45930, OBART02G01970, OBART02G02470, OBART02G05420, OBART02G06120, OBART02G10000, OBART02G10950, OBART02G11530, OBART02G11970, OBART02G13470, OBART02G13500, OBART02G15120, OBART02G15260, OBART02G17830, OBART02G20160, OBART02G22520, OBART02G22710, OBART02G23040, OBART02G23560, OBART02G26480, OBART02G26610, OBART02G28370, OBART02G28610, OBART02G29410, OBART02G29570, OBART02G29640, OBART02G29710, OBART02G31620, OBART02G31710, OBART02G32560, OBART02G35990, OBART03G00450, OBART03G01320, OBART03G01430, OBART03G02030, OBART03G02710, OBART03G02730, OBART03G02920, OBART03G06890, OBART03G06970, OBART03G08730, OBART03G08910, OBART03G10320, OBART03G10980, OBART03G11580, OBART03G12620, OBART03G13180, OBART03G13530, OBART03G13620, OBART03G14110, OBART03G19970, OBART03G22330, OBART03G26180, OBART03G27300, OBART03G31760, OBART03G31780, OBART03G32040, OBART03G33380, OBART03G33470, OBART03G34110, OBART03G34970, OBART03G36640, OBART03G37380, OBART03G37390, OBART03G39490, OBART03G41050, OBART04G00240, OBART04G01490, OBART04G05370, OBART04G10550, OBART04G11580, OBART04G15170, OBART04G15230, OBART04G16160, OBART04G16690, OBART04G20260, OBART04G20840, OBART04G21450, OBART04G22440, OBART04G25850, OBART04G26900, OBART04G28170, OBART05G02050, OBART05G15710, OBART05G17450, OBART05G18960, OBART05G19810, OBART05G19820, OBART05G23800, OBART05G24040, OBART05G24820, OBART05G25210, OBART05G26570, OBART06G02090, OBART06G08000, OBART06G10130, OBART06G13520, OBART06G13950, OBART06G17900, OBART06G21830, OBART06G24030, OBART07G03410, OBART07G05270, OBART07G05890, OBART07G11010, OBART07G13760, OBART07G14500, OBART07G15940, OBART07G19400, OBART07G22210, OBART07G22660, OBART07G25090, OBART07G27290, OBART07G27420, OBART08G01630, OBART08G02260, OBART08G05290, OBART08G07570, OBART08G11580, OBART08G15140, OBART08G16190, OBART08G18540, OBART08G23080, OBART08G23550, OBART09G02430, OBART09G04270, OBART09G06230, OBART09G07780, OBART09G07800, OBART09G11730, OBART09G17990, OBART09G19900, OBART09G19930, OBART10G10440, OBART10G14330, OBART10G16270, OBART10G17920, OBART10G18800, OBART10G19620, OBART11G02600, OBART11G08550, OBART11G10540, OBART11G16840, OBART11G19290, OBART11G21120, OBART12G01440, OBART12G06860, OBART12G08900, OBART12G16760, OBART12G18330, OBART12G19390